EMBL GEMs Polaribacter atrinae KACC 17473: genome-scale metabolic model of Polaribacter atrinae KACC 17473
Built automatically with CarveMe from the RefSeq genome (Machado et al. 2018, PMID 30192979).

The model has 1494 reactions, 1112 metabolites and 624 genes. Metabolites by compartment: cytosol 792, periplasm 178, extracellular space 142.
The model file names no subsystems; reactions are grouped by the subsystem or pathway that their identifiers have in BiGG, VMH, KEGG or MetaCyc, so a group may be only a fragment of its pathway.

Subsystems (reactions, genes):
- Exchange and demand reactions: 140, 0
- Cell Envelope Biosynthesis: 117, 41
- Glycerophospholipid metabolism: 100, 12
- Cofactor and Prosthetic Group Biosynthesis: 100, 84
- Transport, Inner Membrane: 98, 28
- Nucleotide Salvage Pathway: 92, 43
- Alternate Carbon Metabolism: 73, 63
- Transport, Outer Membrane Porin: 68, 4
- Lipopolysaccharide Biosynthesis / Recycling: 47, 23
- Membrane Lipid Metabolism: 43, 23
- Transport: 42, 21
- Transport, extracellular: 31, 17
- Murein Recycling: 30, 16
- Arginine and proline metabolism: 26, 24
- Inorganic Ion Transport and Metabolism: 24, 13
- Purine and Pyrimidine Biosynthesis: 23, 21
- Glycolysis / Gluconeogenesis: 23, 25
- Transport, Outer Membrane: 21, 9
- Tyrosine, Tryptophan, and Phenylalanine Metabolism: 21, 19
- Reactions with no subsystem: 20, 17
- Methionine Metabolism: 19, 16
- Valine, leucine, and isoleucine metabolism: 17, 16
- Lysine metabolism: 16, 8
- Histidine metabolism: 15, 14
- Cysteine Metabolism: 14, 20
- Citric Acid Cycle: 13, 14
- Folate Metabolism: 11, 9
- Threonine and Lysine Metabolism: 11, 12
- Oxidative Phosphorylation: 11, 14
- Murein Biosynthesis: 10, 5
- Pentose phosphate pathway: 10, 9
- Glycine and Serine Metabolism: 8, 12
- Amino acids and related molecules: 8, 5
- 4 hydroxyphenylacetate catabolism: 7, 2
- Lipids: 7, 6
- Pyruvate metabolism: 7, 7
- Nitrogen metabolism: 7, 5
- Glutamate metabolism: 6, 10
- NAD Metabolism: 6, 6
- Tyrosine metabolism: 5, 4
- Vitamins and Cofactor Biosynthesis: 5, 4
- Alanine and Aspartate Metabolism: 5, 6
- Valine, leucine and isoleucine degradation: 5, 4
- Anaplerotic Reactions: 5, 8
- Aromatic Compounds Degradation, B Ketoadipate pathway: 4, 1
- Nucleotides and nucleic acids: 4, 3
- Lysine biosynthesis: 4, 3
- Amino Acid Metabolism: 4, 2
- Sulfur metabolism: 4, 3
- Pyrimidine metabolism: 4, 3
- Central Metabolism: 4, 7
- Riboflavin metabolism: 3, 3
- Nucleotide Metabolism: 3, 3
- TCA cycle: 3, 6
- Methylglyoxal Metabolism: 3, 4
- Starch metabolism: 3, 2
- Sterol Biosynthesis: 3, 1
- Carbohydrates and related molecules: 3, 1
- Glyoxylate and dicarboxylate metabolism: 3, 1
- Glycine, serine, alanine, and threonine metabolism: 3, 2
- Fatty acid synthesis: 3, 2
- Fatty Acid Degradation: 2, 2
- Glycerolipid metabolism: 2, 3
- Membrane bioenergetics: 2, 1
- Purine metabolism: 2, 2
- Glutathione metabolism: 2, 1
- Biomass and maintenance functions: 2, 4
- Gluconeogenesis: 2, 1
- Fatty Acid Metabolism: 2, 0
- Respiration: 2, 1
- Glycogen and sucrose metabolism: 2, 2
- Aromatic Compound degradation: 2, 1
- Ubiquinone and other terpenoid-quinone biosynthesis: 1, 1
- Urea cycle and metabolism of amino groups: 1, 1
- Aminosugars metabolism: 1, 0
- Coenzymes and prosthetic groups: 1, 1
- IMP Biosynthesis: 1, 2
- Tryptophan metabolism: 1, 1
- Phenylalanine, tyrosine and tryptophan biosynthesis: 1, 2
- Cellulose Metabolism: 1, 0
- Transport, ABC system: 1, 0
- Alternate Carbon and Nitrogen source, Amines and Polyamines Metabolism: 1, 1
- Folate biosynthesis: 1, 1
- UTP/CTP de novo Synthesis: 1, 1
- Tetrahydrobiopterin: 1, 1
- Fatty acid activation: 1, 2
- Methane metabolism: 1, 2
- Energy Metabolism: 1, 0
- Glycine, serine and threonine metabolism: 1, 0
- One carbon pool by folate: 1, 2
- Membrane Metabolism: 1, 0
- Putative Transporters: 1, 0
- Glyoxylate Metabolism: 1, 1
- Glycogen Metabolism: 1, 1
- Calvin cycle/Pentose phosphate pathway: 1, 0
- Other Amino Acid Metabolism: 1, 1
- Butanoate metabolism: 1, 3
- Terpenoid backbone biosynthesis: 1, 1
- Fatty acid elongation: 1, 2
- Respiratory chain: 1, 1
- Laminarine Metabolism: 1, 1
- 1 2 Propanediol Catabolism: 1, 0
- Starch and sucrose metabolism: 1, 1
- Wood Ljungadhl Pathway: 1, 0
- Nicotinate and nicotinamide metabolism: 1, 1
- Other: 1, 0
- Nitrite metabolism: 1, 1
- Aromatic Acid Breakdown: 1, 1
- Homogentisate Pathway: 1, 1
- Propanoate metabolism: 1, 3
- Vitamin B6 metabolism: 1, 1
- Pyridoxine Metabolism: 1, 1
- Alternate Carbon source: 1, 0
- Nucleotides: 1, 2
- Fructose and mannose metabolism: 1, 0
- Secondary transporters: 1, 1
- Lipopolysaccharide biosynthesis: 1, 1
- Cofactor and Prosthetic Group Metabolism: 1, 3
- Aminosugar metabolism: 1, 1

Biomass reaction Biomass reaction: 0.000215957 10-Formyltetrahydrofolate + 0.497466 L-Alanine + 0.000215957 S-Adenosyl-L-methionine + 0.286451 L-Arginine + 0.233442 L-Asparagine + 0.233442 L-Aspartate + 52.4155 ATP + 0.00504062 Calcium + 0.00504062 Chloride + 0.000557809 Coenzyme A + 9.68419e-05 Co2+ + 0.129292 CTP + 0.000686609 Cu2+ + 0.0886878 L-Cysteine + 0.0253397 DATP + 0.0261638 DCTP + 0.0261638 DGTP + 0.0253397 DTTP + 0.000215957 Flavin adenine dinucleotide oxidized + 0.00650293 Fe2+ + 0.00756142 Fe3+ + 0.254849 L-Glutamine + 0.254849 L-Glutamate + 0.59329 Glycine + 0.208303 GTP + 47.0666 H2O + 0.0917461 L-Histidine + 0.281354 L-Isoleucine + 0.189029 Potassium + 0.436303 L-Leucine + 0.332324 L-Lysine + 0.148832 L-Methionine + 0.00840103 Magnesium + 0.000215957 5,10-Methylenetetrahydrofolate + 0.000669178 Mn2+ + 9.68419e-05 Menaquinol 8 + 0.00177318 Nicotinamide adenine dinucleotide + 0.000432883 Nicotinamide adenine dinucleotide phosphate + 0.179414 L-Phenylalanine + 0.214074 L-Proline + 0.000215957 Pyridoxal 5'-phosphate + 0.000215957 Riboflavin + 0.208977 L-Serine + 0.004201 Sulfate + 0.000215957 5,6,7,8-Tetrahydrofolate + 0.000215957 Thiamine diphosphate + 0.245675 L-Threonine + 0.0550478 L-Tryptophan + 0.133541 L-Tyrosine + 0.0968419 Undecaprenyl-diphospho-N-acetylmuramoyl-(N-acetylglucosamine)-L-ala-D-glu-meso-2,6-diaminopimeloyl-D-ala-D-ala + 0.139553 UTP + 0.409798 L-Valine + 0.000330231 Zinc => 52.2462 ADP + 52.2462 H+ + 52.242 Phosphate + 0.749462 Diphosphate